Pseudomonas poae BS2776

Carbohydrate-active enzymes of this genome, by CAZy family (locus or protein name [GenBank protein]).
Taxonomy ID: 200451
Lineage: cellular organisms; Bacteria; Pseudomonadati; Pseudomonadota; Gammaproteobacteria; Pseudomonadales; Pseudomonadaceae; Pseudomonas; Pseudomonas fluorescens group
Glycoside Hydrolases (GH) in 38 proteins; GlycosylTransferases (GT) in 39 proteins; Polysaccharide Lyases (PL) in 4 proteins; Carbohydrate Esterases (CE) in 4 proteins; Carbohydrate-Binding Modules (CBM) in 7 proteins

GH3
  SAMN04490208_1385 [SDN76401.1]
  SAMN04490208_1839 [SDN89631.1]
  SAMN04490208_1711 [SDN85700.1]
GH13
  SAMN04490208_0810 [SDN59480.1]
  SAMN04490208_0627 [SDN53768.1]
  SAMN04490208_0809 [SDN59436.1]
  SAMN04490208_0341 [SDN44434.1]
  SAMN04490208_4359 [SDO61375.1]
GH15
  SAMN04490208_1289 [SDN73504.1]
GH17
  SAMN04490208_1463 [SDN78483.1]
GH17+GT2
  SAMN04490208_1966 [SDN93569.1]
GH19
  SAMN04490208_2026 [SDN95416.1]
  SAMN04490208_0502 [SDN49754.1]
GH23
  SAMN04490208_4788 [SDO74054.1]
  SAMN04490208_1547 [SDN81318.1]
  SAMN04490208_4363 [SDO61492.1]
  SAMN04490208_1724 [SDN86102.1]
GH23+CBM50+CBM50
  SAMN04490208_0918 [SDN62746.1]
GH25
  SAMN04490208_1000 [SDN65177.1]
GH39
  SAMN04490208_1302 [SDN73947.1]
GH50
  SAMN04490208_1901 [SDN91471.1]
GH68
  SAMN04490208_0986 [SDN64746.1]
  SAMN04490208_5487 [SDO94036.1]
GH73
  SAMN04490208_4937 [SDO78333.1]
GH77
  SAMN04490208_0342 [SDN44474.1]
GH102
  SAMN04490208_3717 [SDO42005.1]
GH103
  SAMN04490208_4024 [SDO51459.1]
  SAMN04490208_4031 [SDO51669.1]
GH186
  SAMN04490208_2004 [SDN94724.1]
  SAMN04490208_2862 [SDO18171.1]
GHnc
  SAMN04490208_1230 [SDN71700.1]
  SAMN04490208_0030 [SDN35354.1]
  SAMN04490208_4695 [SDO71501.1]
  SAMN04490208_4025 [SDO51487.1]
GT2
  SAMN04490208_1298 [SDN73806.1]
  SAMN04490208_2861 [SDO18138.1]
  SAMN04490208_0431 [SDN47513.1]
  SAMN04490208_2749 [SDO15051.1]
  SAMN04490208_3085 [SDO24388.1]
  SAMN04490208_1584 [SDN82395.1]
  SAMN04490208_0975 [SDN64418.1]
  SAMN04490208_2253 [SDO01633.1]
  SAMN04490208_2794 [SDO16190.1]
GT2+GT2+GTnc
  SAMN04490208_4944 [SDO78531.1]
GT4
  SAMN04490208_1303 [SDN73984.1]
  SAMN04490208_2750 [SDO15076.1]
  SAMN04490208_1580 [SDN82267.1]
  SAMN04490208_4230 [SDO57481.1]
  SAMN04490208_2763 [SDO15404.1]
  SAMN04490208_1304 [SDN74020.1]
  SAMN04490208_1301 [SDN73912.1]
  SAMN04490208_1578 [SDN82204.1]
GT5
  SAMN04490208_0344 [SDN44543.1]
GT9
  SAMN04490208_2764 [SDO15426.1]
  SAMN04490208_2765 [SDO15451.1]
GT19
  SAMN04490208_1941 [SDN92773.1]
GT28
  SAMN04490208_2297 [SDO02910.1]
GT30
  SAMN04490208_2740 [SDO14812.1]
GT35
  SAMN04490208_2881 [SDO18750.1]
GT51
  SAMN04490208_3655 [SDO40169.1]
  SAMN04490208_4188 [SDO56235.1]
  SAMN04490208_2608 [SDO11640.1]
  SAMN04490208_2820 [SDO16891.1]
GT83
  SAMN04490208_0434 [SDN47607.1]
  SAMN04490208_0012 [SDN34769.1]
GT104
  SAMN04490208_1524 [SDN80561.1]
GT119
  SAMN04490208_2298 [SDO02945.1]
  SAMN04490208_4023 [SDO51427.1]
GT121
  SAMN04490208_2748 [SDO15024.1]
GTnc
  SAMN04490208_0202 [SDN40051.1]
  SAMN04490208_1582 [SDN82335.1]
PL1
  SAMN04490208_0995 [SDN65010.1]
PL4
  SAMN04490208_0996 [SDN65045.1]
PL5
  SAMN04490208_2259 [SDO01805.1]
PL7
  SAMN04490208_3733 [SDO42534.1]
CE4
  SAMN04490208_5022 [SDO80697.1]
CE4+GH153
  SAMN04490208_3086 [SDO24415.1]
CE9
  SAMN04490208_4371 [SDO61727.1]
CE11
  SAMN04490208_2291 [SDO02716.1]
CBM48+GH13
  SAMN04490208_0339 [SDN44369.1]
  SAMN04490208_0343 [SDN44505.1]
  SAMN04490208_0808 [SDN59413.1]
CBM50
  SAMN04490208_2964 [SDO21264.1]
  SAMN04490208_1924 [SDN92217.1]
  SAMN04490208_2714 [SDO14168.1]